1,4-dihydroxy-2-naphthoate biosynthesis in Spirosoma arboris

Class: Quinol/quinone metabolism. Proteins placed by automatic annotation (unreviewed entries).

Sub-pathway: 1,4-dihydroxy-2-naphthoate from chorismate
Step 2 of 7: 2-succinyl-5-enolpyruvyl-6-hydroxy-3-cyclohexene-1-carboxylic-acid synthase (EC 2.2.1.9). Genes: menD (GO755_31185, A0A7K1SL76)
  isochorismate + 2-oxoglutarate + H(+) = 5-enolpyruvoyl-6-hydroxy-2-succinyl-cyclohex-3-ene-1-carboxylate + CO2 [RHEA:25593]
Step 6 of 7: 1,4-dihydroxy-2-naphthoyl-CoA synthase (EC 4.1.3.36). Genes: menB (GO755_10740, A0A7K1S9R5)
  2-succinylbenzoyl-CoA + H(+) = 1,4-dihydroxy-2-naphthoyl-CoA + H2O [RHEA:26562]
